Glyoxylate and dicarboxylate metabolism in Siccibacter turicensis

Class: Carbohydrate metabolism. Proteins placed by automatic annotation (unreviewed entries).

Member: (4S)-4-hydroxy-2-oxoglutarate aldolase (EC 4.1.3.42); 2-dehydro-3-deoxy-phosphogluconate aldolase (EC 4.1.2.14). Genes: C7G83_08045 (A0A2P8VKP4)
  (4S)-4-hydroxy-2-oxoglutarate = glyoxylate + pyruvate [RHEA:35639]
  2-dehydro-3-deoxy-6-phospho-D-gluconate = D-glyceraldehyde 3-phosphate + pyruvate [RHEA:17089]
